Pathway: Valine, leucine and isoleucine degradation - Thermofilum pendens
KEGG pathway tpe00280
Organism: Thermofilum pendens (Prokaryotes > Archaea > Thermoproteota > Thermofilum)
Projected from a reference pathway through KEGG orthologs, so not all of it need apply to this organism.
Class: Metabolism > Amino acid metabolism

[Reactions]
* Acetyl-CoA <=> Acetoacetyl-CoA. 2 Acetyl-CoA <=> CoA + Acetoacetyl-CoA (R00238, EC 2.3.1.9). Catalysed by acetyl-CoA C-acetyltransferase: Tpen_0765.
* Acetyl-CoA + Acetoacetyl-CoA => (S)-3-Hydroxy-3-methylglutaryl-CoA. (S)-3-Hydroxy-3-methylglutaryl-CoA + CoA <=> Acetyl-CoA + H2O + Acetoacetyl-CoA (R01978, EC 2.3.3.10). Catalysed by hydroxymethylglutaryl-CoA synthase: Tpen_0764.
* (S)-3-Hydroxyisobutyrate <=> (S)-Methylmalonate semialdehyde. (S)-3-Hydroxyisobutyrate + NAD+ <=> (S)-Methylmalonate semialdehyde + NADH + H+ (R05066, EC 1.1.1.31). Catalysed by 3-hydroxyisobutyrate dehydrogenase: Tpen_0076.
